Organism: Hydrogenophaga crocea. Proteins placed by automatic annotation (unreviewed entries).

Sub-pathway: D-alanine from L-alanine
Step 1 of 1: alanine racemase (EC 5.1.1.1). Genes: alr (G9Q37_17930, A0A6G8IL62)
  L-alanine = D-alanine [RHEA:20249]

Pathway: D-alanine biosynthesis (amino-acid biosynthesis) in Hydrogenophaga crocea.
